A KEGG organism pathway
Organism: Mycoplasmopsis meleagridis (Prokaryotes > Bacteria > Mycoplasmatota > Mycoplasmopsis)
Projected from a reference pathway through KEGG orthologs, so not all of it need apply to this organism.
Only part of this genome's gene assignments is listed here.

Reaction sequence 1:
Step 1: Acetyl-CoA <=> Acetyl phosphate. Acetyl-CoA + Orthophosphate <=> CoA + Acetyl phosphate (R00230, EC 2.3.1.8). Catalysed by phosphate acetyltransferase: pta (NCTC10153_00037).
Step 2: Acetyl phosphate <=> Acetate. ATP + Acetate <=> ADP + Acetyl phosphate (R00315, EC 2.7.2.1). Catalysed by acetate kinase: ackA (NCTC10153_00036).

Further reactions:
* Phosphoenolpyruvate => Pyruvate. ATP + Pyruvate <=> ADP + Phosphoenolpyruvate (R00200, EC 2.7.1.40). Catalysed by pyruvate kinase: pyk (NCTC10153_00033).
* Phosphoenolpyruvate => Pyruvate. Nucleoside triphosphate + Pyruvate <=> NDP + Phosphoenolpyruvate (R02320, EC 2.7.1.40). Catalysed by pyruvate kinase: pyk.
* (S)-Lactate <=> Pyruvate. (S)-Lactate + NAD+ <=> Pyruvate + NADH + H+ (R00703, EC 1.1.1.27). Catalysed by L-lactate dehydrogenase: ldh (NCTC10153_00357).

This pathway is Pyruvate metabolism - Mycoplasmopsis meleagridis.
KEGG pathway mmel00620
Class: Metabolism > Carbohydrate metabolism

Modules complete in this genome:
* Phosphate acetyltransferase-acetate kinase pathway, acetyl-CoA => acetate (M00579)
